# Cysteine and methionine metabolism - Leptonychotes weddellii (Weddell seal)
KEGG pathway lww00270
Organism: Leptonychotes weddellii (Weddell seal) (Eukaryotes > Animals > Mammals > Carnivora)
The steps and any description are KEGG's general ones. This genome's genes are matched to them by orthology.
Class: Metabolism > Amino acid metabolism

Methionine salvage pathway (module M00034, complete in this genome):
Step 1: L-Methionine => S-Adenosyl-L-methionine. Orthophosphate + Diphosphate + S-Adenosyl-L-methionine <=> ATP + L-Methionine + H2O (R00177, EC 2.5.1.6). Catalysed by S-adenosylmethionine synthetase: MAT2B (102728540), MAT1A (102744836), MAT2A (102746983).
Step 2: S-Adenosyl-L-methionine => S-Adenosylmethioninamine. S-Adenosyl-L-methionine + H+ <=> S-Adenosylmethioninamine + CO2 (R00178, EC 4.1.1.50). Catalysed by S-adenosylmethionine decarboxylase: AMD1 (102729038), 102743547.
Step 3: S-Adenosylmethioninamine => 5'-Methylthioadenosine. S-Adenosylmethioninamine + Putrescine <=> 5'-Methylthioadenosine + Spermidine (R01920, EC 2.5.1.16). Catalysed by spermidine synthase: SRM (102745149).
Step 4: 5'-Methylthioadenosine => 5-Methylthio-D-ribose. Reaction R01401. No gene is listed for this step.
Step 5: 5-Methylthio-D-ribose => S-Methyl-5-thio-D-ribose 1-phosphate. Reaction R04143. No gene is listed for this step.
* Alternative to steps 4-5: 5'-Methylthioadenosine => S-Methyl-5-thio-D-ribose 1-phosphate. 5'-Methylthioadenosine + Orthophosphate <=> Adenine + S-Methyl-5-thio-D-ribose 1-phosphate (R01402, EC 2.4.2.28). Catalysed by 5'-methylthioadenosine phosphorylase: MTAP (102726636); purine-nucleoside/S-methyl-5'-thioadenosine phosphorylase / adenosine deaminase: LACC1 (102726774).
Step 6: S-Methyl-5-thio-D-ribose 1-phosphate <=> S-Methyl-5-thio-D-ribulose 1-phosphate (R04420, EC 5.3.1.23). Catalysed by methylthioribose-1-phosphate isomerase: MRI1 (102748526), MRI1 (102748930).
Step 7: S-Methyl-5-thio-D-ribulose 1-phosphate => 2,3-Diketo-5-methylthiopentyl-1-phosphate. S-Methyl-5-thio-D-ribulose 1-phosphate <=> 2,3-Diketo-5-methylthiopentyl-1-phosphate + H2O (R07392, EC 4.2.1.109). Catalysed by methylthioribulose-1-phosphate dehydratase: APIP (102739482).
Step 8: 2,3-Diketo-5-methylthiopentyl-1-phosphate => 2-Hydroxy-3-keto-5-methylthiopentenyl-1-phosphate. Reaction R07393. No gene is listed for this step.
Step 9: 2-Hydroxy-3-keto-5-methylthiopentenyl-1-phosphate => 1,2-Dihydroxy-5-(methylthio)pent-1-en-3-one. Reaction R07394. No gene is listed for this step.
* Alternative to steps 8-9: 2,3-Diketo-5-methylthiopentyl-1-phosphate => 1,2-Dihydroxy-5-(methylthio)pent-1-en-3-one. 2,3-Diketo-5-methylthiopentyl-1-phosphate + H2O <=> 1,2-Dihydroxy-5-(methylthio)pent-1-en-3-one + Orthophosphate (R07395, EC 3.1.3.77). Catalysed by enolase-phosphatase E1: ENOPH1 (102734811).
Step 10: 1,2-Dihydroxy-5-(methylthio)pent-1-en-3-one => 4-Methylthio-2-oxobutanoic acid. 1,2-Dihydroxy-5-(methylthio)pent-1-en-3-one + Oxygen <=> 4-Methylthio-2-oxobutanoic acid + Formate (R07364, EC 1.13.11.54). Catalysed by 1,2-dihydroxy-3-keto-5-methylthiopentene dioxygenase: 102746744.
Step 11: 4-Methylthio-2-oxobutanoic acid => L-Methionine. 4-Methylthio-2-oxobutanoic acid + L-Glutamate <=> L-Methionine + 2-Oxoglutarate (R07396, EC 2.6.1.5). Catalysed by tyrosine aminotransferase: TAT (102725630).

Methionine degradation (module M00035, complete in this genome):
Step 1: L-Methionine => S-Adenosyl-L-methionine. Reaction R00177 (MAT2B, MAT1A, MAT2A), as in step 1 of module M00034.
Step 2: S-Adenosyl-L-methionine => S-Adenosyl-L-homocysteine. S-Adenosyl-L-methionine + DNA cytosine <=> S-Adenosyl-L-homocysteine + 5-Methylcytosine in DNA (R04858, EC 2.1.1.37). Catalysed by DNA (cytosine-5)-methyltransferase 1: DNMT1 (102747422); DNA (cytosine-5)-methyltransferase 3: DNMT3A (102744513).
Step 3: S-Adenosyl-L-homocysteine => L-Homocysteine. S-Adenosyl-L-homocysteine + H2O <=> Adenosine + L-Homocysteine (R00192, EC 3.13.2.1). Catalysed by adenosylhomocysteinase: AHCYL1 (102739833), AHCY (102741731), AHCYL2 (102745524).
Step 4: L-Serine + L-Homocysteine => L-Cystathionine. L-Serine + L-Homocysteine <=> L-Cystathionine + H2O (R01290, EC 4.2.1.22). Catalysed by cystathionine beta-synthase: 102749825.

Further reactions:
* L-Cystathionine => L-Homocysteine. L-Cystathionine + H2O <=> L-Homocysteine + Ammonia + Pyruvate (R01286, EC 4.4.1.13). Catalysed by kynurenine---oxoglutarate transaminase / cysteine-S-conjugate beta-lyase / glutamine---phenylpyruvate transaminase: KYAT3 (102742689), 102746947.
* L-Homocysteine => L-Methionine. 5-Methyltetrahydrofolate + L-Homocysteine <=> Tetrahydrofolate + L-Methionine (R00946, EC 2.1.1.13). Catalysed by 5-methyltetrahydrofolate--homocysteine methyltransferase: MTR (102729953).
* L-Cystathionine <=> L-Cysteine. L-Cystathionine + H2O <=> L-Cysteine + Ammonia + 2-Oxobutanoate (R01001, EC 4.4.1.1). Catalysed by cystathionine gamma-lyase: CTH (102727768).
* 4-Methylthio-2-oxobutanoic acid => L-Methionine. L-Methionine + H2O + Oxygen <=> 4-Methylthio-2-oxobutanoic acid + Ammonia + Hydrogen peroxide (R00648, EC 1.4.3.2). Catalysed by L-amino-acid oxidase: 102726268, 102739706.
* S-Adenosyl-L-methionine => S-Adenosyl-L-homocysteine. S-Adenosyl-L-methionine + Glycine <=> S-Adenosyl-L-homocysteine + Sarcosine (R00367, EC 2.1.1.20). Catalysed by glycine N-methyltransferase: GNMT (102741887).
* S-Adenosylmethioninamine => 5'-Methylthioadenosine. S-Adenosylmethioninamine + Spermidine <=> 5'-Methylthioadenosine + Spermine (R02869, EC 2.5.1.22). Catalysed by spermine synthase: SMS (102749321).
* 1,2-Dihydroxy-5-(methylthio)pent-1-en-3-one => 3-(Methylthio)propanoate. 1,2-Dihydroxy-5-(methylthio)pent-1-en-3-one + Oxygen <=> 3-(Methylthio)propanoate + Formate + CO (R07363, EC 1.13.11.53). Catalysed by 1,2-dihydroxy-3-keto-5-methylthiopentene dioxygenase: 102746744.
* L-Homocysteine => L-Methionine. Betaine + L-Homocysteine <=> N,N-Dimethylglycine + L-Methionine (R02821, EC 2.1.1.5). Catalysed by betaine-homocysteine S-methyltransferase: BHMT (102732753).
* L-Homocysteine => L-Methionine. S-Methyl-L-methionine + L-Homocysteine <=> 2 L-Methionine (R11063, EC 2.1.1.10). Catalysed by homocysteine S-methyltransferase: 102732451.
* 2-Oxobutanoate <=> (S)-2-Aminobutanoate. (S)-2-Aminobutanoate + 2-Oxoglutarate <=> 2-Oxobutanoate + L-Glutamate (R10991, EC 2.6.1.42). Catalysed by branched-chain amino acid aminotransferase: BCAT2 (102727268), BCAT1 (102729087).
* (S)-2-Aminobutanoate => gamma-L-Glutamyl-L-2-aminobutyrate. ATP + L-Glutamate + (S)-2-Aminobutanoate <=> ADP + Orthophosphate + gamma-L-Glutamyl-L-2-aminobutyrate (R10993, EC 6.3.2.2). Catalysed by glutamate---cysteine ligase catalytic subunit: GCLC (102747992); glutamate---cysteine ligase regulatory subunit: GCLM (102728637).
* gamma-L-Glutamyl-L-2-aminobutyrate => Ophthalmate. ATP + gamma-L-Glutamyl-L-2-aminobutyrate + Glycine <=> ADP + Orthophosphate + Ophthalmate (R10994, EC 6.3.2.3). Catalysed by glutathione synthase: GSS (102726675).
* 2-Oxobutanoate <=> (S)-2-Aminobutanoate. L-Alanine + 2-Oxobutanoate <=> Pyruvate + (S)-2-Aminobutanoate (R10992, EC 2.6.1.44). Catalysed by alanine-glyoxylate transaminase / (R)-3-amino-2-methylpropionate-pyruvate transaminase: AGXT2 (102746978).
* L-Cysteine <=> Pyruvate. L-Cysteine + H2O <=> Hydrogen sulfide + Pyruvate + Ammonia (R00782, EC 4.4.1.1, 4.4.1.13). Catalysed by kynurenine---oxoglutarate transaminase / cysteine-S-conjugate beta-lyase / glutamine---phenylpyruvate transaminase: KYAT3, 102746947; cystathionine gamma-lyase: CTH.
* L-Cysteine => 3-Sulfino-L-alanine. L-Cysteine + Oxygen <=> 3-Sulfino-L-alanine (R00893, EC 1.13.11.20). Catalysed by cysteine dioxygenase: CDO1 (102731979).
* 3-Sulfino-L-alanine => 3-Sulfinylpyruvate. 3-Sulfino-L-alanine + 2-Oxoglutarate <=> 3-Sulfinylpyruvate + L-Glutamate (R02619, EC 2.6.1.1). Catalysed by aspartate aminotransferase, cytoplasmic: GOT1L1 (102730161), GOT1 (102739286); aspartate aminotransferase, mitochondrial: GOT2 (102749648).
* L-Cysteine <=> Mercaptopyruvate. L-Cysteine + 2-Oxoglutarate <=> Mercaptopyruvate + L-Glutamate (R00895, EC 2.6.1.3). Catalysed by cysteine transaminase: CISD1 (102728354).
* Mercaptopyruvate => 3-Mercaptolactate. 3-Mercaptolactate + NAD+ <=> Mercaptopyruvate + NADH + H+ (R03104, EC 1.1.1.27). Catalysed by L-lactate dehydrogenase: 102732951, LDHB (102734623), 102734680, 102738032, 102738338, 102739429.
* Mercaptopyruvate => Pyruvate. Mercaptopyruvate + Thioredoxin <=> Hydrogen sulfide + Pyruvate + Thioredoxin disulfide (R03105, EC 2.8.1.2). Catalysed by thiosulfate/3-mercaptopyruvate sulfurtransferase: TST (102730780), MPST (102731086).
* L-Cysteine <=> Mercaptopyruvate. L-Cysteine + 2-Oxoglutarate <=> Mercaptopyruvate + Glutamate (R00896, EC 2.6.1.1). Catalysed by aspartate aminotransferase, cytoplasmic: GOT1L1, GOT1; aspartate aminotransferase, mitochondrial: GOT2.
* L-Cysteate <=> 3-Sulfopyruvate. L-Cysteate + 2-Oxoglutarate <=> 3-Sulfopyruvate + L-Glutamate (R02433, EC 2.6.1.1). Catalysed by aspartate aminotransferase, cytoplasmic: GOT1L1, GOT1; aspartate aminotransferase, mitochondrial: GOT2.
* L-Cystine => Thiocysteine. L-Cystine + H2O <=> Pyruvate + Ammonia + Thiocysteine (R02408, EC 4.4.1.1, 4.4.1.13). Catalysed by kynurenine---oxoglutarate transaminase / cysteine-S-conjugate beta-lyase / glutamine---phenylpyruvate transaminase: KYAT3, 102746947; cystathionine gamma-lyase: CTH.
* L-Serine => Dehydroalanine. L-Serine <=> Dehydroalanine + H2O (R00590, EC 4.3.1.17). Catalysed by L-serine/L-threonine ammonia-lyase: SDS (102729546).
* O-Phospho-L-serine <=> 3-Phosphonooxypyruvate. O-Phospho-L-serine + 2-Oxoglutarate <=> 3-Phosphonooxypyruvate + L-Glutamate (R04173, EC 2.6.1.52). Catalysed by phosphoserine aminotransferase: 102730037, PSAT1 (102731754).
* 3-Phosphonooxypyruvate <=> 3-Phospho-D-glycerate. 3-Phospho-D-glycerate + NAD+ <=> 3-Phosphonooxypyruvate + NADH + H+ (R01513, EC 1.1.1.95). Catalysed by D-3-phosphoglycerate dehydrogenase / 2-oxoglutarate reductase: PHGDH (102731766).
* (2R)-3-Sulfolactate <=> 3-Sulfopyruvate. (2R)-3-Sulfolactate + NAD+ <=> 3-Sulfopyruvate + NADH + H+ (R07136, EC 1.1.1.37). Catalysed by malate dehydrogenase: MDH1 (102745136); malate dehydrogenase: 102740433, MDH2 (102749944).

Modules complete in this genome:
* Methionine degradation (M00035)
* Methionine salvage pathway (M00034)
* Cysteine biosynthesis, homocysteine + serine => cysteine (M00338)
